1-deoxy-D-xylulose 5-phosphate biosynthesis in Pseudidiomarina planktonica

Class: Metabolic intermediate biosynthesis. Proteins placed by automatic annotation (unreviewed entries).

Sub-pathway: 1-deoxy-D-xylulose 5-phosphate from D-glyceraldehyde 3-phosphate and pyruvate
Step 1 of 1: 1-deoxy-D-xylulose-5-phosphate synthase (EC 2.2.1.7). Genes: dxs (SAMN06297229_2184, A0A1Y6FX92)
  D-glyceraldehyde 3-phosphate + pyruvate + H(+) = 1-deoxy-D-xylulose 5-phosphate + CO2 [RHEA:12605]
